Chlamydomonas reinhardtii: enzymatic reactions outside pathways, EC 3.1

Source: ChlamyCyc

Reactions:
- a myo-inositol monophosphate + H2O => myo-inositol + phosphate (EC 3.1.3.25; RXN-10949)
   enzyme: myo-inositol-monophosphate monophosphatase, encoded by Cre02.g109600, Cre17.g723550, Cre01.g009300, Cre02.g085900; evidence: computational
- H2O + acetylcholine => H+ + acetate + choline (EC 3.1.1.7; ACETYLCHOLINESTERASE-RXN)
   enzyme: acetylcholinesterase, encoded by Cre02.g105900; evidence: computational
- a 1-phosphatidyl-1D-myo-inositol 3,4-bisphosphate + H2O => a 1-phosphatidyl-1D-myo-inositol 3-phosphate + phosphate (EC 3.1.3.66; 3.1.3.66-RXN)
   enzyme: phosphatidylinositol-3,4-bisphosphate 4-phosphatase, encoded by Cre09.g388750, Cre18.g748497, Cre17.g742000; evidence: computational
- a ribonucleoside 5'-monophosphate + H2O => a ribonucleoside + phosphate (EC 3.1.3.5; 5-NUCLEOTID-RXN)
   enzyme: 5'-nucleotidase, encoded by Cre03.g180550, Cre03.g171600, Cre10.g456900, Cre03.g180600, Cre13.g573150, Cre03.g180450, Cre10.g436500, Cre12.g524700; evidence: computational
- a phosphate monoester + H2O => an alcohol + phosphate (EC 3.1.3.1; ALKAPHOSPHA-RXN)
   enzyme: alkaline phosphatase, encoded by Cre07.g321350; evidence: computational
- cis-dienelactone + H2O => H+ + 2-maleylacetate (EC 3.1.1.45; CARBOXYMETHYLENEBUTENOLIDASE-RXN)
   enzyme: dienelactone hydrolase, encoded by Cre16.g679800, Cre06.g294000, Cre16.g679750, Cre03.g196200; evidence: computational
- poly-3-hydroxybutanoate + H2O => poly-3-hydroxybutanoate + (R)-3-hydroxybutanoate (EC 3.1.1.75; 3.1.1.75-RXN)
   enzyme: poly(3-hydroxybutyrate) depolymerase, encoded by Cre06.g306450, Cre06.g306501; evidence: computational
- β-D-fructofuranose 1-phosphate + H2O => β-D-fructofuranose + phosphate (EC 3.1.3; RXN0-5186)
   enzyme: fructose-1-phosphatase, encoded by Cre10.g425600, Cre05.g236150; evidence: computational
- a triglyceride + H2O => a diglyceride + a fatty acid + H+ (EC 3.1.1.79; RXN-19278)
   enzyme: Hormone-sensitive lipase, encoded by Cre01.g005200, Cre07.g325150, Cre14.g622800, Cre07.g331300, Cre16.g683450, Cre09.g390615, Cre03.g144524, Cre13.g567950; evidence: computational
- a feruloyl-polysaccharide + H2O => ferulate + a polysaccharide + H+ (EC 3.1.1.73; 3.1.1.73-RXN)
   enzyme: 4-hydroxy-3-methoxycinnamoyl-sugar hydrolase, encoded by Cre12.g535550, Cre17.g707450; evidence: computational
- a diglyceride + H2O => a monoglyceride + a fatty acid + H+ (EC 3.1.1.79; RXN-19279)
   enzyme: Hormone-sensitive lipase, encoded by Cre03.g144524, Cre07.g325150, Cre14.g622800, Cre07.g331300, Cre01.g005200, Cre16.g683450, Cre09.g390615, Cre13.g567950; evidence: computational
- a nucleoside cyclic 3',5'-monophosphate + H2O => a nucleoside 5'-monophosphate + H+ (EC 3.1.4.17; 3.1.4.17-RXN)
   enzyme: 3',5'-cyclic-nucleotide phosphodiesterase, encoded by Cre13.g564766, Cre12.g499300, Cre14.g617750, Cre13.g567400, Cre14.g617700, Cre02.g143500, Cre10.g454900, Cre14.g617650, Cre09.g389875, Cre12.g499250, Cre02.g143400, Cre02.g143350, Cre02.g114100, Cre12.g509550, Cre11.g468100, Cre06.g289400, Cre13.g590600, Cre16.g664200; evidence: computational
- phytate + H2O => D-myo-inositol (1,2,3,5,6) pentakisphosphate + phosphate (EC 3.1.3.26; RXN-7241)
   enzyme: myo-inositol-hexakisphosphate 4-phosphohydrolase, encoded by Cre13.g578350, Cre11.g476700, Cre16.g672250; evidence: computational
- phytate + H2O => a D myo-inositol penta kis phosphate + phosphate (EC 3.1.3.62; RXN-7920)
   enzyme: inositol polyphosphate phosphatase, encoded by Cre13.g568600; evidence: computational
- adenosine 3',5'-bisphosphate + H2O => phosphate + AMP (EC 3.1.3.7; 325-BISPHOSPHATE-NUCLEOTIDASE-RXN)
   enzyme: 3'(2'),5'-bisphosphate nucleotidase, encoded by Cre08.g376100, Cre01.g030250; evidence: computational
- 2,3-diphospho-D-glycerate + H2O => 2-phospho-D-glycerate + phosphate (EC 3.1.3.80; RXN-11102)
   enzyme: 2,3-bisphosphoglycerate 3-phosphatase, encoded by Cre10.g440250; evidence: computational
- H2O + a steryl-ester => a fatty acid + a sterol + H+ (EC 3.1.1.13; STEROL-ESTERASE-RXN)
   enzyme: TriGlyceride Lipase, encoded by Cre13.g590010, Cre20.g751697, Cre07.g334150, Cre04.g227800, Cre11.g483250; evidence: computational
- 4-nitrophenyl phosphate + H2O => 4-nitrophenol + phosphate + H+ (EC 3.1.3.41; 4-NITROPHENYLPHOSPHATASE-RXN)
   enzyme: nitrophenyl phosphatase, encoded by Cre14.g609300; evidence: computational
- D-myo-inositol (1,3,4,5)-tetrakisphosphate + H2O => D-myo-inositol (1,3,4)-trisphosphate + phosphate (EC 3.1.3.56; RXN-8730)
   enzyme: inositol-1,3,4,5-tetrakisphosphate 5-phosphatase, encoded by Cre11.g467546; evidence: computational
- cyclic-GMP + H2O => H+ + GMP (EC 3.1.4.35; 35-CYCLIC-GMP-PHOSPHODIESTERASE-RXN)
   enzyme: 3',5'-cyclic-GMP phosphodiesterase, encoded by Cre02.g080550; evidence: computational
- H2O + 2-deoxy-D-glucose 6-phosphate => 2-deoxy-D-glucose + phosphate (EC 3.1.3.68; 3.1.3.68-RXN)
   enzyme: 2-deoxyglucose-6-phosphate phosphatase, encoded by Cre06.g311850; evidence: computational
- an aryl sulfate + H2O => a phenol + sulfate + H+ (EC 3.1.6.1; ARYLSULFAT-RXN)
   enzyme: arylsulfatase, encoded by Cre10.g432600, Cre16.g671350, Cre01.g011901, Cre04.g226050, Cre04.g226600, Cre10.g430200, Cre06.g293800, Cre02.g085850, Cre02.g090550, Cre16.g671400, Cre02.g086000, Cre05.g239800, Cre01.g012126, Cre07.g328500, Cre05.g239750, Cre05.g239900, Cre10.g431800, Cre01.g012100, Cre04.g226550; evidence: computational
- a 1-phosphatidyl-1D-myo-inositol 4,5-bisphosphate + H2O => a 1-phosphatidyl-1D-myo-inositol 4-phosphate + phosphate (EC 3.1.3.36; PHOSPHATIDYLINOSITOL-BISPHOSPHATASE-RXN)
   enzyme: PI(4,5)P2phosphoinositide 5-phosphatase, encoded by Cre07.g352400, Cre12.g530050; evidence: computational
- mycophenolic acid O-acyl-glucuronide + H2O => mycophenolate + D-glucopyranuronate + H+ (EC 3.1.1.93; RXN-13605)
   enzyme: mycophenolic acid acyl-glucuronide esterase, encoded by Cre03.g174672; evidence: computational
- S-(2-hydroxyacyl)glutathione + H2O => glutathione + a 2-hydroxy carboxylate + H+ (EC 3.1.2.6; RXN-7919)
   enzyme: Hydroxyacylglutathione hydrolase, encoded by Cre06.g276350, Cre06.g276450, Cre12.g557700; evidence: computational
- a 1-alkyl-2-lyso-sn-glycero-3-phosphoethanolamine + H2O => ethanolamine + a 1-alkyl-sn-glycerol 3-phosphate + H+ (EC 3.1.4.39; 3.1.4.39-RXN)
   enzyme: alkylglycerophosphoethanolamine phosphodiesterase, encoded by Cre05.g242179, Cre05.g242178; evidence: computational
- cyclic-AMP + H2O => H+ + AMP (EC 3.1.4.53; RXN0-5038)
   enzyme: cAMP phosphodiesterase, encoded by Cre02.g119850, Cre16.g664150, Cre13.g605100, Cre03.g152900, Cre01.g015200, Cre13.g589870, Cre02.g141786, Cre02.g109100, Cre13.g603000, Cre11.g467673, Cre12.g559400, Cre12.g557500, Cre07.g342350, Cre03.g204689; evidence: computational
- a 1-acyl-sn-glycero-3-phosphocholine + H2O => a carboxylate + sn-glycero-3-phosphocholine + H+ (EC 3.1.1.5; LYSOPHOSPHOLIPASE-RXN)
   enzyme: lysophospholipase, encoded by Cre02.g143900, Cre02.g143861, Cre02.g144009, Cre06.g262400, Cre02.g112150, Cre10.g464900, Cre03.g182750, Cre02.g144010, Cre10.g417750, Cre03.g170600; evidence: computational
- a monoglyceride + H2O => glycerol + a fatty acid + H+ (EC 3.1.1.79; RXN-19280)
   enzyme: Hormone-sensitive lipase, encoded by Cre07.g325150, Cre01.g005200, Cre14.g622800, Cre07.g331300, Cre13.g567950, Cre09.g390615, Cre16.g683450, Cre03.g144524; evidence: computational
- a carboxylic ester + H2O => an alcohol + a carboxylate + H+ (EC 3.1.1.1; CARBOXYLESTERASE-RXN)
   enzyme: carboxylesterase, encoded by Cre03.g146047, Cre02.g077451, Cre03.g146287, Cre11.g481250, Cre10.g466600, Cre08.g383050, Cre06.g283034; evidence: computational
- H2O + 2-phosphoglycolate => glycolate + phosphate (EC 3.1.3.18; GPH-RXN)
   enzyme: phosphoglycolate phosphatase, encoded by Cre03.g168700, Cre10.g438100, Cre06.g271400; evidence: computational
- a palmitoleoyl-[acp] + H2O => palmitoleate + a soluble [acyl-carrier protein] + H+ (EC 3.1.2.14; RXN-9550)
   enzyme: palmitoleoyl-[acp] thioesterase, encoded by Cre04.g213761; evidence: computational
- 1-phosphatidyl-1D-myo-inositol 3,4,5-trisphosphate + H2O => a 1-phosphatidyl-1D-myo-inositol 3,4-bisphosphate + phosphate (EC 3.1.3.86; RXN-10036)
   enzyme: PI(3,4,5)P3 5-phosphatase, encoded by Cre13.g563550, Cre07.g352400, Cre12.g530050; evidence: computational
- 1-phosphatidyl-1D-myo-inositol 3,4,5-trisphosphate + H2O => a 1-phosphatidyl-1D-myo-inositol 4,5-bisphosphate + phosphate (EC 3.1.3.67; 3.1.3.67-RXN)
   enzyme: phosphatidylinositol-3,4,5-trisphosphate 3-phosphatase, encoded by Cre06.g308400; evidence: computational
- a sphingomyelin + H2O => a ceramide + phosphocholine + H+ (EC 3.1.4.12; SPHINGOMYELIN-PHOSPHODIESTERASE-RXN)
   enzyme: sphingomyelin phosphodiesterase, encoded by Cre09.g401145, Cre10.g452900; evidence: computational
- a phenyl acetate + H2O => a phenol + acetate + H+ (EC 3.1.1.2; ARYLESTERASE-RXN)
   enzyme: Arylesterase, encoded by Cre04.g213100; evidence: computational
- H2O + a 2-acetyl-1-alkyl-sn-glycero-3-phosphocholine => acetate + a 1-alkyl-2-lyso-sn-glycero-3-phosphocholine + H+ (EC 3.1.1.47; 3.1.1.47-RXN)
   enzyme: platelet-activating factor acetylhydrolase, encoded by Cre12.g505400; evidence: computational
- trans-dienelactone + H2O => H+ + 2-maleylacetate (EC 3.1.1.45; RXN-9868)
   enzyme: trans-4-carboxymethylenebut-2-en-4-olide lactonohydrolase, encoded by Cre16.g679750, Cre16.g679800, Cre06.g294000, Cre03.g196200; evidence: computational
- palmitoyl-CoA + H2O => H+ + palmitate + coenzyme A (EC 3.1.2.2; PALMITOYL-COA-HYDROLASE-RXN)
   enzyme: palmitoyl-CoA thioesterase, encoded by Cre14.g627917, Cre01.g037350, Cre16.g677250, Cre16.g683350, Cre16.g685800; evidence: computational
- an N-acyl-L-homoserine lactone + H2O => an N-acyl-L-homoserine + H+ (EC 3.1.1.81; 3.1.1.81-RXN)
   enzyme: acyl-L-homoserine-lactone lactonohydrolase, encoded by Cre08.g384800, Cre08.g384600; evidence: computational
- an N-acylphosphatidylethanolamine + H2O => an N-acylethanolamine + a 1,2-diacyl-sn-glycerol 3-phosphate + H+ (EC 3.1.4.54; RXN-12116)
   enzyme: N-acylphosphatidylethanolamine-hydrolysing phospholipase, encoded by Cre01.g007300; evidence: computational
- H2O + a chlorophyll => a chlorophyllide + phytol (EC 3.1.1.14; CHLOROPHYLLASE-RXN)
   enzyme: Chlorophyllase, encoded by Cre13.g570400, Cre03.g148750, Cre12.g484750; evidence: computational
- FMN + H2O => riboflavin + phosphate (EC 3.1.3.102; RXN0-5187)
   enzyme: FMN phosphatase, encoded by Cre09.g396500, Cre13.g563200; evidence: computational
- a 1-acyl-sn-glycerol + H2O => a fatty acid + glycerol + H+ (EC 3.1.1.23; 3.1.1.23-RXN)
   enzyme: Monoglyceride lipase, encoded by Cre01.g005200, Cre12.g504350, Cre13.g579500, Cre01.g038900, Cre01.g028250, Cre09.g390541, Cre17.g718600; evidence: computational
- geranylgeranyl diphosphate + H2O => geranylgeraniol + diphosphate (EC 3.1.7.5; RXN-10627)
   enzyme: geranylgeranyl diphosphate diphosphatase, encoded by Cre14.g628752, Cre05.g240000; evidence: computational
- O-phosphoethanolamine + H2O => ethanolamine + phosphate (EC 3.1.3.75; RXN-7948)
   enzyme: phosphoryl-ethanolamine phosphatase, encoded by Cre02.g114500; evidence: computational
- pheophytin b + H2O => H+ + pheophorbide b + phytol (EC 3.1.1.14; RXN-12686)
   enzyme: pheophytinase b, encoded by Cre12.g558550, Cre16.g664350, Cre10.g456150, Cre13.g586350, Cre12.g514700; evidence: computational
- glycerol 1-phosphate + H2O => glycerol + phosphate (EC 3.1.3.21; GLYCEROL-1-PHOSPHATASE-RXN)
   enzyme: glycerol-3-phosphatase, encoded by Cre09.g401330; evidence: computational
- H2O + acetyl-CoA => H+ + acetate + coenzyme A (EC 3.1.2.1; ACETYL-COA-HYDROLASE-RXN)
   enzyme: acetyl-CoA deacylase, encoded by Cre03.g148450; evidence: computational
- an N-acyl-neuraminate 9-phosphate + H2O => an N-acyl-neuraminate + phosphate (EC 3.1.3.29; N-ACYLNEURAMINATE-9-PHOSPHATASE-RXN)
   enzyme: N-acylneuraminate-9-phosphatase, encoded by Cre03.g193000; evidence: computational
- a sugar phosphate + H2O => a sugar + phosphate (EC 3.1.3.23; SUGAR-PHOSPHATASE-RXN)
   enzyme: sugar-phosphatase, encoded by Cre06.g252150, Cre09.g402960, Cre17.g711200; evidence: computational
- adenosylcobalamin 5'-phosphate + H2O => adenosylcobalamin + phosphate (EC 3.1.3.73; RXN-8770)
   enzyme: adenosylcobalamin 5'-phosphate phosphatase, encoded by Cre13.g564000; evidence: computational
- an acyl-CoA + H2O => coenzyme A + a carboxylate + H+ (EC 3.1.2.20; ACYL-COA-HYDROLASE-RXN)
   enzyme: acyl-CoA thioesterase, encoded by Cre16.g683350, Cre01.g037350, Cre16.g677250, Cre07.g323150, Cre16.g685800; evidence: computational
- sn-glycero-3-phosphocholine + H2O => H+ + sn-glycerol 3-phosphate + choline (EC 3.1.4.2; 3.1.4.2-RXN)
   enzyme: glycerophosphocholine phosphodiesterase, encoded by Cre03.g203600; evidence: computational
- 1-18:1-2-16:0-monogalactosyldiacylglycerol + H2O => sn-1-lyso-2-16:0-monogalactosyldiacylglycerol + oleate + H+ (EC 3.1.1.26; RXN-14912)
   enzyme: 1-18:1-2-16:0-monogalactosyldiacylglycerol lipase, encoded by Cre05.g248200, Cre16.g688700, Cre03.g193500, Cre03.g155250; evidence: computational
- H2O + a glycerophosphodiester => an alcohol + sn-glycerol 3-phosphate + H+ (EC 3.1.4.46; GLYCPDIESTER-RXN)
   enzyme: glycerophosphoryl diester phosphodiesterase, encoded by Cre03.g203600, Cre03.g183650, Cre17.g704150, Cre16.g683850, Cre16.g683900, Cre02.g117376, Cre02.g115750, Cre02.g113050, Cre17.g699850; evidence: computational
- α-ribazole 5'-phosphate + H2O => α-ribazole + phosphate (EC 3.1.3.73; RXN-16788)
   enzyme: α-ribazole-5'-P phosphatase, encoded by Cre13.g564000; evidence: computational
- a 6-phosphogluco-3-phosphogluco-amylopectin + m+q H2O => a 6-phosphogluco-3-phosphogluco-amylopectin + m+q phosphate (EC 3.1.3; RXN-12218)
   enzyme: 6-phosophogluco-3-phosphogluco-starch phosphatase, encoded by Cre03.g151000; evidence: computational
- atropine + H2O => H+ + tropate + tropine (EC 3.1.1.10; TROPINESTERASE-RXN)
   enzyme: Tropinesterase, encoded by Cre10.g465500; evidence: computational
- 2''-O-acetyl-ADP-ribose + H2O => ADP-D-ribose + acetate + H+ (EC 3.1.1.y; RXN0-7013)
   enzyme: 2''-O-acetyl-ADP-ribose deacetylase, encoded by Cre12.g492900, Cre07.g336850, Cre16.g658700; evidence: computational
- phytate + H2O => D-myo-inositol (1,2,4,5,6)-pentakisphosphate + phosphate (EC 3.1.3.8; RXN0-1001)
   enzyme: 3-phytase, encoded by Cre13.g568600; evidence: computational
- (9S,10S)-10-hydroxy-9-(phosphooxy) octadecanoate + H2O => (9S,10S)-9,10-dihydroxyoctadecanoate + phosphate (EC 3.1.3.76; 3.1.3.76-RXN)
   enzyme: Lipid-phosphate phosphatase, encoded by Cre16.g673553; evidence: computational
- L(or D)-O-phosphoserine + H2O + H+ => serine + phosphate (EC 3.1.3.3; PSERPHOSPHA-RXN)
   enzyme: L-3-phosphoserine phosphatase, encoded by Cre14.g625150, Cre04.g217959, Cre10.g460300, Cre04.g217955, Cre03.g165900; evidence: computational
- a ribonucleoside 2',3'-cyclic phosphate + H2O => a ribonucleoside 2'-phosphate + H+ (EC 3.1.4.37; 3.1.4.37-RXN)
   enzyme: 2',3'-cyclic-nucleotide 3'-phosphodiesterase, encoded by Cre07.g352800; evidence: computational
- 3-hydroxy-isobutanoyl-CoA + H2O => 3-hydroxy-isobutanoate + H+ + coenzyme A (EC 3.1.2.4; RXN-13721)
   enzyme: 3-hydroxyisobutyryl-CoA hydrolase, encoded by Cre06.g278215; evidence: computational
- a 6-phosphogluco-amylopectin + n H2O => a 6-phosphogluco-amylopectin + n phosphate (EC 3.1.3; RXN-12217)
   enzyme: 6-phosophogluco-starch phosphatase, encoded by Cre03.g151000; evidence: computational
